Organism: Volvox carteri. PlantSEED functional roles with their genes and reactions; genes were assigned by protein similarity to curated Arabidopsis enzymes.

Aspartate aminotransferase (EC 2.6.1.1)
  genes: Vocar20003594m, Vocar20006194m, Vocar20009272m
  2-Oxoglutarate + L-Tyrosine <=> L-Glutamate + p-hydroxyphenylpyruvate
  2-Oxoglutarate + L-Phenylalanine <=> L-Glutamate + Phenylpyruvate
  2-Oxoglutarate + L-Aspartate <=> L-Glutamate + Oxaloacetate
Histidinol-phosphate aminotransferase (EC 2.6.1.9)
  genes: Vocar20000093m
  2-Oxoglutarate + L-histidinol-phosphate <=> L-Glutamate + imidazole acetol-phosphate
  2-Oxoglutarate + L-Tyrosine <=> L-Glutamate + p-hydroxyphenylpyruvate
4-hydroxyphenylpyruvate dioxygenase (EC 1.13.11.27)
  genes: Vocar20005885m
  O2 + p-hydroxyphenylpyruvate => CO2 + Homogentisate
2-methyl-6-solanyl-1,4-benzoquinone methyltransferase, eukaryotic type
  genes: Vocar20001732m
  S-Adenosyl-L-methionine + 2-Methyl-6-solanyl-1,4-benzoquinol <=> S-Adenosyl-homocysteine + H+ + Plastoquinol-9
Solanesyl diphosphate synthase (EC 2.5.1.85)
  genes: Vocar20014883m, Vocar20001108m
  Isopentenyldiphosphate + pendp => PPi + all-trans-Hexaprenyl diphosphate
  Isopentenyldiphosphate + Geranylgeranyl diphosphate => PPi + pendp
  Isopentenyldiphosphate + Solanesyl diphosphate => PPi + all trans Decaprenyl diphosphate
  Isopentenyldiphosphate + Farnesylfarnesylgeraniol => PPi + Solanesyl diphosphate
  Isopentenyldiphosphate + Farnesyldiphosphate => PPi + Geranylgeranyl diphosphate
  Isopentenyldiphosphate + all-trans-Heptaprenyl diphosphate => PPi + Farnesylfarnesylgeraniol
  Isopentenyldiphosphate + all-trans-Hexaprenyl diphosphate => PPi + all-trans-Heptaprenyl diphosphate

PlantSEED subsystem: Plastoquinone biosynthesis.
Class: Cofactors
MetaCyc pathways covered: plastoquinol-9 biosynthesis I; 4-hydroxyphenylpyruvate biosynthesis